Organism: Bos taurus

Receptors in cell-cell communication lists:
ITGA5 (Integrin alpha-5): listed by ConnectomeDB2025; inferred from the human pair; PMID 12695522
ITGA6: listed by ConnectomeDB2025; inferred from the human pair; PMID 12695522
ITGAV (Integrin alpha-V): listed by ConnectomeDB2025; inferred from the human pair; PMID 12695522
ITGB1 (Integrin beta-1): listed by ConnectomeDB2025; inferred from the human pair; PMID 12695522
ITGB3: listed by ConnectomeDB2025; inferred from the human pair; PMID 12695522
NOTCH1: listed by ConnectomeDB2025; inferred from the human pair; PMID 12050162, 24308033

Ligand: CCN3